One subsystem of EMBL GEMs Leucobacter musarum subsp musarum CBX152, a genome-scale metabolic model of Leucobacter musarum subsp musarum CBX152: 6 reactions and 3 genes.
The model file names no subsystems; reactions are grouped by the subsystem or pathway that their identifiers have in BiGG, VMH, KEGG or MetaCyc, so a group may be only a fragment of its pathway.

1. Mevalonate kinase  atp, EC 2.7.1.36
   ATP + R Mevalonate -> ADP + H+ + R 5 Phosphomevalonate  (cytosol)
   Genes: WP_053353782.1

2. Phosphomevalonate kinase, EC 2.7.4.2
   ATP + R 5 Phosphomevalonate -> ADP + R 5 Diphosphomevalonate  (cytosol)
   Genes: WP_053353780.1

3. Diphosphomevalonate decarboxylase, EC 4.1.1.33
   ATP + R 5 Diphosphomevalonate -> ADP + CO2 + Isopentenyl diphosphate + Phosphate  (cytosol)
   Genes: WP_053353781.1

4. Mevalonate kinase  ctp, EC 2.7.1.36
   CTP + R Mevalonate -> CDP + H+ + R 5 Phosphomevalonate  (cytosol)
   Genes: WP_053353782.1

5. Mevalonate kinase  gtp, EC 2.7.1.36
   GTP + R Mevalonate -> GDP + H+ + R 5 Phosphomevalonate  (cytosol)
   Genes: WP_053353782.1

6. Mevalonate kinase  utp, EC 2.7.1.36
   UTP + R Mevalonate -> H+ + UDP + R 5 Phosphomevalonate  (cytosol)
   Genes: WP_053353782.1

Subsystem: Sterol Biosynthesis